CASP2: predicted functional interactions
Reactome functional interaction network. Organism: Homo sapiens.

CASP2 has a predicted functional interaction (classifier score) with ATG7 (0.88), BCL2 (0.93), BCL2L1 (0.92), BID (0.92), CASP10 (0.94), CASP14 (0.95), CASP9 (0.93), HTRA2 (0.89), NOL3 (0.89).